Cellular respiration > oxidative phosphorylation > NADH dehydrogenase complex > non-core modules > alpha subcomplex > component NDUFA9
Brachypodium distachyon, MapMan bin assignment (PLAZA 5.0)

Identifier: 2.4.1.4.1.8
Parent bin: Cellular respiration > oxidative phosphorylation > NADH dehydrogenase complex > non-core modules > alpha subcomplex

Genes assigned to this bin (1):
- LOC100831041 (NADH dehydrogenase [ubiquinone] 1 alpha subcomplex subunit 9, mitochondrial)
